Integrin signaling - Apis dorsata (giant honeybee)
KEGG pathway adr04518
Organism: Apis dorsata (giant honeybee) (Eukaryotes > Animals > Insects > Hymenoptera)
Projected from a reference pathway through KEGG orthologs, so not all of it need apply to this organism.
Only part of this genome's gene assignments is listed here.

Interactions and regulation (reference wiring, genes placed by orthology):
wb group (wb, LanA, LanB1, LanB2) activates mys.
102672858 [COL2A]/102675127 [COL9A] activates mys.
wb group activates mys.
102672858 [COL2A]/102675127 [COL9A] activates mys.
wb group activates mys.
Tsp activates mys.
wb group activates mys.
Tsp activates mys.
102672858 [COL2A]/102675127 [COL9A] activates mys.
102672858 [COL2A]/102675127 [COL9A] activates mys.
wb group activates the complex of mys + mew.
Tsp activates the complex of mys + 102681808 [ITGA4].
Tsp activates 102674174 [ITGAV].
Tsp group (Tsp, wb, LanA, LanB1, LanB2, 102672858 [COL2A], 102675127 [COL9A]) activates the complex of mys + mew/102681808 [ITGA4]/102674174 [ITGAV].
The complex of mys + mew/102681808 [ITGA4]/102674174 [ITGAV] activates cher/jbug, rhea, Vinc, Pax, Actn, 102672128 [FERMT2], the complex of parvin + stck + Ilk, 102679516 [PTK2] and Src64B.
Pax activates Arp1.
Vinc activates Arp1.
rhea activates Arp1.
cher/jbug activates Arp1.
The complex of parvin + stck + Ilk activates Arp1.
Actn activates Arp1.
Src64B activates Pi3K21B/Pi3K92E.
Pi3K21B/Pi3K92E indirectly activates Akt.
Akt activates Tor by phosphorylation.
102679516 [PTK2] activates Pi3K21B/Pi3K92E.
Ilk inhibits 102674062 [GSK3B] by phosphorylation.
Ilk activates Akt by phosphorylation.
102674062 [GSK3B] inhibits 102679084 [CTNNB1] by phosphorylation.
102679084 [CTNNB1] indirectly activates CycD.
Mtl/Rac1 indirectly activates Arp1.
102679392 [CDC42] indirectly activates Arp1.

Genes:
Pi3K92E (102676437): phosphatidylinositol-4,5-bisphosphate 3-kinase catalytic subunit alpha/beta/delta [K00922; EC 2.7.1.153]
102679084: catenin beta 1 [K02105]
Pi3K21B (102674501): phosphoinositide-3-kinase regulatory subunit alpha/beta/delta [K02649]
102674062: glycogen synthase kinase-3 beta-like isoform X3 [K03083; EC 2.7.11.26]
Egfr (102676061): epidermal growth factor receptor isoform X1 [K04361; EC 2.7.10.1]
Mtl (102671254): ras-related C3 botulinum toxin substrate 1 [K04392]
Rac1 (102681648): ras-related protein Rac1 [K04392]
102679392: cdc42 homolog isoform X1 [K04393]
cher (102671721): filamin-A [K04437]
jbug (102672077): filamin-A isoform X1 [K04437]
Akt (102674800): RAC serine\/threonine-protein kinase [K04456; EC 2.7.11.1]
Tsp (102671773): thrombospondin 2/3/4/5 [K04659]
Pvr (102676084): vascular endothelial growth factor receptor 1 [K05096; EC 2.7.10.1]
LanB2 (102680459): laminin, gamma 1 [K05635]
LanB1 (102673824): laminin, beta 1 [K05636]
wb (102677316): laminin, alpha 1/2 [K05637]
Arp1 (102680790): actin-5C [K05692]
Actn (102681254): actinin alpha 1/4 [K05699]
Vinc (102673313): vinculin [K05700]
Src64B (102677265): tyrosine-protein kinase Src64B isoform X1 [K05704; EC 2.7.10.2]
mys (102680820): integrin beta-PS [K05719]
102679516: probable serine/threonine-protein kinase DDB_G0278901 [K05725; EC 2.7.10.2]
Pax (102671777): paxillin isoform X1 [K05760]
LanA (102676619): laminin, alpha 3/5 [K06240]
rhea (102680135): talin [K06271]
Ilk (102673953): integrin-linked protein kinase homolog pat-4 isoform X1 [K06272; EC 2.7.11.1]
parvin (102672979): parvin [K06275]
102681808: integrin alpha 4 [K06483]
102674174: integrin alpha-8-like [K06487]
mew (102673717): integrin alpha 7 [K06583]
Tor (102675417): serine\/threonine-protein kinase mTOR [K07203; EC 2.7.11.1]
102675127: collagen type IX alpha [K08131]
CycD (102676275): G1/S-specific cyclin-D2 [K10151]
102672128: unc-112-related protein-like isoform X1 [K17083]
102672858: collagen type II alpha [K19719]
stck (102678815): LIM and senescent cell antigen-like-containing domain protein 1 isoform X2 [K23354]
